Base excision repair - Microbacterium aurantiacum
KEGG pathway mcw03410
Organism: Microbacterium aurantiacum (Prokaryotes > Bacteria > Actinomycetota > Microbacterium)
Derived from the reference map by orthology, which does not show that the pathway is active here.
Only part of this genome's gene assignments is listed here.
Class: Genetic Information Processing > Replication and repair

Base excision repair (BER) is the predominant DNA damage repair pathway for the processing of small base lesions, derived from oxidation and alkylation damages. BER is normally defined as DNA repair initiated by lesion-specific DNA glycosylases and completed by either of the two sub-pathways: short-patch BER where only one nucleotide is replaced and long-patch BER where 2-13 nucleotides are replaced. Each sub-pathway of BER relies on the formation of protein complexes that assemble at the site of the DNA lesion and facilitate repair in a coordinated fashion. This process of complex formation appears to provide an increase in specificity and efficiency to the BER pathway, thereby facilitating the maintenance of genome integrity by preventing the accumulation of highly toxic repair intermediates.

Genes
A8L33_02750: exodeoxyribonuclease III [K01142; EC 3.1.11.2]
A8L33_07155: exodeoxyribonuclease III [K01142; EC 3.1.11.2]
A8L33_04685: 3-methyladenine DNA glycosylase [K01246; EC 3.2.2.20]
A8L33_11240: DNA ligase (NAD(+)) LigA [K01972; EC 6.5.1.2]
A8L33_10255: DNA polymerase I [K02335; EC 2.7.7.7]
A8L33_08245: adenine glycosylase [K03575; EC 3.2.2.31]
A8L33_07770: uracil-DNA glycosylase [K03648; EC 3.2.2.27]
A8L33_03000: 3-methyladenine DNA glycosylase [K03652; EC 3.2.2.21]
A8L33_05530: DNA glycosylase [K05522; EC 3.2.2.-, 4.2.99.18]
A8L33_11100: DNA glycosylase [K05522; EC 3.2.2.-, 4.2.99.18]
A8L33_07145: DNA lyase [K10563; EC 3.2.2.23, 4.2.99.18]
A8L33_11450: DNA-formamidopyrimidine glycosylase [K10563; EC 3.2.2.23, 4.2.99.18]
A8L33_06895: DNA-3-methyladenine glycosylase [K13529; EC 3.2.2.21]
